S-adenosylmethioninamine biosynthesis in Armillaria solidipes

Class: Amine and polyamine biosynthesis. Proteins placed by automatic annotation (unreviewed entries).

Other members. Genes: ARMSODRAFT_952858 (A0A2H3C641)
